A KEGG organism pathway
Organism: Sphingobium fuliginis KK22 (Prokaryotes > Bacteria > Alphaproteobacteria > Sphingobium)
The steps and any description are KEGG's general ones. This genome's genes are matched to them by orthology.

Reaction sequence 1
(1) GTP => (8S)-3',8-Cyclo-7,8-dihydroguanosine 5'-triphosphate. GTP + S-Adenosyl-L-methionine + Reduced acceptor <=> (8S)-3',8-Cyclo-7,8-dihydroguanosine 5'-triphosphate + 5'-Deoxyadenosine + L-Methionine + Acceptor (R09394, EC 4.1.99.22). Catalysed by GTP 3',8-cyclase: moaA (H5V43_04665).
(2) (8S)-3',8-Cyclo-7,8-dihydroguanosine 5'-triphosphate => Precursor Z. (8S)-3',8-Cyclo-7,8-dihydroguanosine 5'-triphosphate + H2O <=> Precursor Z + Diphosphate (R11372, EC 4.6.1.17). Catalysed by cyclic pyranopterin monophosphate synthase: moaC (H5V43_02330).
(3) Precursor Z => Molybdopterin. Precursor Z + 2 Thiocarboxy-[sulfur-carrier protein] <=> Molybdopterin + 2 Sulfur-carrier protein (R09395, EC 2.8.1.12). Catalysed by molybdopterin synthase catalytic subunit: H5V43_07065.
(4) Molybdopterin => Adenylated molybdopterin. ATP + Molybdopterin <=> Diphosphate + Adenylated molybdopterin (R09726, EC 2.7.7.75). Catalysed by molybdopterin adenylyltransferase: moaB (H5V43_06035).
(5) Adenylated molybdopterin => Molybdoenzyme molybdenum cofactor. Adenylated molybdopterin + Molybdate <=> Molybdoenzyme molybdenum cofactor + AMP + H2O (R09735, EC 2.10.1.1). Catalysed by molybdopterin molybdotransferase: H5V43_02325.

Reaction sequence 2 (genes listed for only part of it)
(1) GTP => Formamidopyrimidine nucleoside triphosphate. GTP + H2O <=> Formamidopyrimidine nucleoside triphosphate (R00428, EC 3.5.4.16). Catalysed by GTP cyclohydrolase IA: folE (H5V43_06800).
(2) Formamidopyrimidine nucleoside triphosphate => 2,5-Diaminopyrimidine nucleoside triphosphate. Formamidopyrimidine nucleoside triphosphate + H2O <=> 2,5-Diaminopyrimidine nucleoside triphosphate + Formate (R05046, EC 3.5.4.16). Catalysed by GTP cyclohydrolase IA: folE.
(3) 2,5-Diaminopyrimidine nucleoside triphosphate <=> 2,5-Diamino-6-(5'-triphosphoryl-3',4'-trihydroxy-2'-oxopentyl)-amino-4-oxopyrimidine (R05048, EC 3.5.4.16). Catalysed by GTP cyclohydrolase IA: folE.
(4) 2,5-Diamino-6-(5'-triphosphoryl-3',4'-trihydroxy-2'-oxopentyl)-amino-4-oxopyrimidine => 7,8-Dihydroneopterin 3'-triphosphate. 7,8-Dihydroneopterin 3'-triphosphate + H2O <=> 2,5-Diamino-6-(5'-triphosphoryl-3',4'-trihydroxy-2'-oxopentyl)-amino-4-oxopyrimidine (R04639, EC 3.5.4.16). Catalysed by GTP cyclohydrolase IA: folE.
(5) 7,8-Dihydroneopterin 3'-triphosphate => Dihydroneopterin phosphate. Reaction R04638. No gene is listed for this step.
(6) Dihydroneopterin phosphate => 7,8-Dihydroneopterin. Reaction R04621. No gene is listed for this step.
(7) 7,8-Dihydroneopterin => 6-(Hydroxymethyl)-7,8-dihydropterin. 7,8-Dihydroneopterin <=> Glycolaldehyde + 6-(Hydroxymethyl)-7,8-dihydropterin (R03504, EC 4.1.2.25). Catalysed by 7,8-dihydroneopterin aldolase/epimerase/oxygenase: H5V43_04525, H5V43_17565.
(8) 6-(Hydroxymethyl)-7,8-dihydropterin => 6-Hydroxymethyl-7,8-dihydropterin diphosphate. ATP + 6-(Hydroxymethyl)-7,8-dihydropterin <=> AMP + 6-Hydroxymethyl-7,8-dihydropterin diphosphate (R03503, EC 2.7.6.3). Catalysed by 2-amino-4-hydroxy-6-hydroxymethyldihydropteridine diphosphokinase: folK (H5V43_05165).
(9) From the product of step 7: 6-(Hydroxymethyl)-7,8-dihydropterin => Dihydropteroate. 6-(Hydroxymethyl)-7,8-dihydropterin + 4-Aminobenzoate <=> Dihydropteroate + H2O (R03066, EC 2.5.1.15). Catalysed by dihydropteroate synthase: folP (H5V43_00435).
(10) From the product of step 8: 6-Hydroxymethyl-7,8-dihydropterin diphosphate => Dihydropteroate. 6-Hydroxymethyl-7,8-dihydropterin diphosphate + 4-Aminobenzoate <=> Diphosphate + Dihydropteroate (R03067, EC 2.5.1.15). Catalysed by dihydropteroate synthase: folP.
(11) Dihydropteroate => Dihydrofolate. ATP + Dihydropteroate + L-Glutamate <=> ADP + Orthophosphate + Dihydrofolate (R02237, EC 6.3.2.12, 6.3.2.17). Catalysed by dihydrofolate synthase / folylpolyglutamate synthase: H5V43_05420.
(12) Dihydrofolate <=> Tetrahydrofolate. Tetrahydrofolate + NAD+ <=> Dihydrofolate + NADH + H+ (R00936, EC 1.5.1.3). Catalysed by dihydrofolate reductase: H5V43_07150. Alternatively: Tetrahydrofolate + NADP+ <=> Dihydrofolate + NADPH + H+ (R00939, EC 1.5.1.3). Catalysed by dihydrofolate reductase: H5V43_07150.

Reaction sequence 3 (genes listed for only part of it)
(1) GTP => Formamidopyrimidine nucleoside triphosphate. Reaction R00428 (folE), as in step 1 of reaction sequence 2.
(2) Formamidopyrimidine nucleoside triphosphate => 2,5-Diaminopyrimidine nucleoside triphosphate. Reaction R05046 (folE), as in step 2 of reaction sequence 2.
(3) 2,5-Diaminopyrimidine nucleoside triphosphate => 2,5-Diamino-6-(5'-triphosphoryl-3',4'-trihydroxy-2'-oxopentyl)-amino-4-oxopyrimidine. Reaction R05048 (folE), as in step 3 of reaction sequence 2.
(4) 2,5-Diamino-6-(5'-triphosphoryl-3',4'-trihydroxy-2'-oxopentyl)-amino-4-oxopyrimidine => 7,8-Dihydroneopterin 3'-triphosphate. Reaction R04639 (folE), as in step 4 of reaction sequence 2.
(5) 7,8-Dihydroneopterin 3'-triphosphate => 6-Carboxy-5,6,7,8-tetrahydropterin. Reaction R09959. No gene is listed for this step.
(6) 6-Carboxy-5,6,7,8-tetrahydropterin => 7-Carboxy-7-carbaguanine. 6-Carboxy-5,6,7,8-tetrahydropterin <=> 7-Carboxy-7-carbaguanine + Ammonia (R10002, EC 4.3.99.3). Catalysed by 7-carboxy-7-deazaguanine synthase: queE (H5V43_11545).
(7) 7-Carboxy-7-carbaguanine => 7-Cyano-7-carbaguanine. 2 ATP + Ammonia + 7-Carboxy-7-carbaguanine <=> 2 AMP + 2 Diphosphate + 7-Cyano-7-carbaguanine (R09978, EC 6.3.4.20). Catalysed by 7-cyano-7-deazaguanine synthase: queC (H5V43_11550).
(8) 7-Cyano-7-carbaguanine => 7-Aminomethyl-7-carbaguanine. 7-Aminomethyl-7-carbaguanine + 2 NADP+ <=> 7-Cyano-7-carbaguanine + 2 NADPH + 2 H+ (R07605, EC 1.7.1.13). Catalysed by 7-cyano-7-deazaguanine reductase: queF (H5V43_15690).

Further reactions
  GTP => 2,5-Diamino-6-(5-phospho-D-ribosylamino)pyrimidin-4(3H)-one. GTP + 4 H2O <=> Formate + 2,5-Diamino-6-(5-phospho-D-ribosylamino)pyrimidin-4(3H)-one + 2 Orthophosphate (R00425, EC 3.5.4.25). Catalysed by GTP cyclohydrolase II: ribA (H5V43_13850); 3,4-dihydroxy 2-butanone 4-phosphate synthase / GTP cyclohydrolase II: ribB (H5V43_09825), ribB (H5V43_13010), ribB (H5V43_17310).
  7,8-Dihydroneopterin => 7,8-Dihydroxanthopterin. 7,8-Dihydroneopterin + Oxygen <=> 7,8-Dihydroxanthopterin + Formate + Glycolaldehyde (R11037, EC 1.13.11.81). Catalysed by 7,8-dihydroneopterin aldolase/epimerase/oxygenase: H5V43_04525, H5V43_17565.
  7,8-Dihydroneopterin <=> 7,8-Dihydromonapterin (R11073, EC 5.1.99.8). Catalysed by 7,8-dihydroneopterin aldolase/epimerase/oxygenase: H5V43_04525, H5V43_17565.
  Dihydrofolate <=> Folate. Dihydrofolate + NAD+ <=> Folate + NADH + H+ (R02235, EC 1.5.1.3). Catalysed by dihydrofolate reductase: H5V43_07150.
  Folate => Tetrahydrofolate. Tetrahydrofolate + 2 NAD+ <=> Folate + 2 NADH + 2 H+ (R00937, EC 1.5.1.3). Catalysed by dihydrofolate reductase: H5V43_07150.
  Tetrahydrofolate <=> THF-L-glutamate. ATP + Tetrahydrofolate + L-Glutamate <=> ADP + Orthophosphate + THF-L-glutamate (R00942, EC 6.3.2.17). Catalysed by dihydrofolate synthase / folylpolyglutamate synthase: H5V43_05420.
  Folate => Tetrahydrofolate. Tetrahydrofolate + 2 NADP+ <=> Folate + 2 NADPH + 2 H+ (R00940, EC 1.5.1.3). Catalysed by dihydrofolate reductase: H5V43_07150.
  Dihydrofolate <=> Folate. Dihydrofolate + NADP+ <=> Folate + NADPH + H+ (R02236, EC 1.5.1.3). Catalysed by dihydrofolate reductase: H5V43_07150.
  Tetrahydrobiopterin => 4a-Hydroxytetrahydrobiopterin. L-Phenylalanine + Tetrahydrobiopterin + Oxygen <=> L-Tyrosine + 4a-Hydroxytetrahydrobiopterin (R07211, EC 1.14.16.1). Catalysed by phenylalanine-4-hydroxylase: H5V43_16530.
  4a-Hydroxytetrahydrobiopterin => Dihydrobiopterin. 4a-Hydroxytetrahydrobiopterin <=> Dihydrobiopterin + H2O (R04734, EC 4.2.1.96). Catalysed by 4a-hydroxytetrahydrobiopterin dehydratase: H5V43_00300.
  7,8-Dihydrobiopterin => Tetrahydrobiopterin. Tetrahydrobiopterin + NADP+ <=> 7,8-Dihydrobiopterin + NADPH + H+ (R11765, EC 1.5.1.3). Catalysed by dihydrofolate reductase: H5V43_07150.
  Molybdoenzyme molybdenum cofactor => Guanylyl molybdenum cofactor. Molybdoenzyme molybdenum cofactor + GTP <=> Guanylyl molybdenum cofactor + Diphosphate (R11581, EC 2.7.7.77). Catalysed by molybdenum cofactor guanylyltransferase: H5V43_10355.
  Molybdoenzyme molybdenum cofactor => Cytidylyl molybdenum cofactor. Molybdoenzyme molybdenum cofactor + CTP <=> Cytidylyl molybdenum cofactor + Diphosphate (R11582, EC 2.7.7.76). Catalysed by molybdenum cofactor cytidylyltransferase: H5V43_06805.
  Chorismate => 4-Amino-4-deoxychorismate. Chorismate + L-Glutamine <=> 4-Amino-4-deoxychorismate + L-Glutamate (R01716, EC 2.6.1.85). Catalysed by para-aminobenzoate synthetase component I: pabB (H5V43_17300).
  THF-polyglutamate <=> THF-polyglutamate. ATP + THF-polyglutamate(n) + L-Glutamate <=> ADP + Orthophosphate + THF-polyglutamate(n+1) (R04241, EC 6.3.2.17). Catalysed by dihydrofolate synthase / folylpolyglutamate synthase: H5V43_05420.

Compounds on the reference map, across all species
GTP; Tetrahydrofolate; 5-Phospho-alpha-D-ribose 1-diphosphate; 4-Hydroxybenzoate; Chorismate; Glycolaldehyde; Dihydrobiopterin; Tetrahydrobiopterin; Dihydrofolate; Folate; 4-Aminobenzoate; Sepiapterin; Dihydropteroate; 5,6,7,8-Tetrahydromethanopterin; 6-(Hydroxymethyl)-7,8-dihydropterin; 2,5-Diamino-6-(5-phospho-D-ribosylamino)pyrimidin-4(3H)-one; Pyrimidodiazepine; 7,8-Dihydrobiopterin; THF-polyglutamate; 6-Pyruvoyltetrahydropterin; 6-Lactoyl-5,6,7,8-tetrahydropterin; 6-Hydroxymethyl-7,8-dihydropterin diphosphate; 7,8-Dihydroneopterin; 7,8-Dihydroneopterin 3'-triphosphate; Formamidopyrimidine nucleoside triphosphate; 2,5-Diaminopyrimidine nucleoside triphosphate; Molybdopterin; Dihydroneopterin phosphate; Neopterin; 7,8-Dihydromethanopterin; 2,5-Diamino-6-(5'-triphosphoryl-3',4'-trihydroxy-2'-oxopentyl)-amino-4-oxopyrimidine; Biopterin; THF-L-glutamate; 4-Amino-4-deoxychorismate; 4a-Hydroxytetrahydrobiopterin; 7-Cyano-7-carbaguanine; 7-Aminomethyl-7-carbaguanine; Molybdoenzyme molybdenum cofactor; Precursor Z; Tetrahydrosarcinapterin; Adenylated molybdopterin; Guanylyl molybdenum cofactor; 6-Carboxy-5,6,7,8-tetrahydropterin; 7-Carboxy-7-carbaguanine; L-threo-Tetrahydrobiopterin; 4-(beta-D-Ribofuranosyl)aniline 5'-phosphate; N-[(7,8-Dihydropterin-6-yl)methyl]-4-(beta-D-ribofuranosyl)aniline 5'-phosphate; 7,8-Dihydroneopterin 2'-phosphate; 7,8-Dihydroneopterin 2',3'-cyclic phosphate; 5,6,7,8-Tetrahydromonapterin; 7,8-Dihydromonapterin; 7,8-Dihydroxanthopterin; 7,8-Dihydromonapterin 3'-triphosphate; 4-(beta-D-Ribofuranosyl)phenol 5'-phosphate; (8S)-3',8-Cyclo-7,8-dihydroguanosine 5'-triphosphate; Cytidylyl molybdenum cofactor; Thio-molybdenum cofactor; 6-(1'-Hydroxy-2'-oxopropyl)-tetrahydropterin

This pathway is Folate biosynthesis - Sphingobium fuliginis KK22.
KEGG pathway sbar00790
Class: Metabolism > Metabolism of cofactors and vitamins

Modules complete in this genome
  Molybdenum cofactor biosynthesis, GTP => molybdenum cofactor (M00880)

Related pathways
  Purine metabolism; Benzoate degradation; Phenylalanine, tyrosine and tryptophan biosynthesis; One carbon pool by folate; Methane metabolism
